Lipoprotein biosynthesis (signal peptide cleavage) in Paenibacillus riograndensis

Class: Protein modification. Proteins placed by automatic annotation (unreviewed entries).

Other members. Genes: lspA (AMQ84_17415, A0A132TXA4), lspA (AMQ84_01220, A0A132UCS1)
